# Peroxisome - Tuber melanosporum
KEGG pathway tml04146
Organism: Tuber melanosporum (Eukaryotes > Fungi > Ascomycetes > Pezizomycetes)
Genes are placed on KEGG's reference pathway by orthology. The organism may not use every step.
Class: Cellular Processes > Transport and catabolism

Interactions and regulation (reference wiring, genes placed by orthology)
  GSTUM_00004111001 [PEX1] is linked to GSTUM_00009176001 [PEX6] (relation type not given).
  GSTUM_00006627001 [PEX7] is linked to GSTUM_00011398001 [PEX5] (relation type not given).
  GSTUM_00011398001 [PEX5] is linked to GSTUM_00000569001 [PEX14] (relation type not given).
  GSTUM_00008726001 [PEX13] is linked to GSTUM_00000569001 [PEX14] (relation type not given).

Genes
  GSTUM_00009421001: hypothetical protein [K13335]
  GSTUM_00005213001: hypothetical protein [K13336]
  GSTUM_00003906001: hypothetical protein [K13337]
  GSTUM_00004111001: hypothetical protein [K13338; EC 3.6.4.-]
  GSTUM_00009176001: hypothetical protein [K13339; EC 3.6.4.-]
  GSTUM_00006627001: hypothetical protein [K13341]
  GSTUM_00011398001: hypothetical protein [K13342]
  GSTUM_00000569001: hypothetical protein [K13343]
  GSTUM_00008726001: hypothetical protein [K13344]
  GSTUM_00002946001: hypothetical protein [K13345]
  GSTUM_00002040001: hypothetical protein [K13346; EC 2.3.2.27]
  GSTUM_00004727001: hypothetical protein [K06664; EC 2.3.2.27, 2.3.2.36]
  GSTUM_00006683001: hypothetical protein [K13348]
  GSTUM_00006747001: hypothetical protein [K13348]
  GSTUM_00009640001: hypothetical protein [K13350]
  GSTUM_00007085001: hypothetical protein [K13352]
  GSTUM_00005276001: hypothetical protein [K13354]
  GSTUM_00009831001: hypothetical protein [K13354]
  GSTUM_00003438001: hypothetical protein [K12261; EC 4.1.2.63]
  GSTUM_00011718001: hypothetical protein [K01796; EC 5.1.99.4]
  GSTUM_00008291001: hypothetical protein [K00232; EC 1.3.3.6]
  GSTUM_00003170001: hypothetical protein [K08764; EC 2.3.1.176]
  GSTUM_00006110001: hypothetical protein [K07513; EC 2.3.1.16]
  GSTUM_00011577001: hypothetical protein [K07513; EC 2.3.1.16]
  GSTUM_00004837001: hypothetical protein [K13237; EC 1.3.1.124]
  GSTUM_00011881001: hypothetical protein [K12663; EC 5.3.3.21]
  GSTUM_00001051001: hypothetical protein [K15628; EC 7.6.2.4]
  GSTUM_00008932001: hypothetical protein [K15628; EC 7.6.2.4]
  GSTUM_00006417001: hypothetical protein [K01897; EC 6.2.1.3]
  GSTUM_00009457001: hypothetical protein [K01897; EC 6.2.1.3]
  GSTUM_00010671001: hypothetical protein [K01897; EC 6.2.1.3]
  GSTUM_00005116001: hypothetical protein [K13239; EC 5.3.3.8]
  GSTUM_00011698001: hypothetical protein [K03426; EC 3.6.1.22]
  GSTUM_00005870001: hypothetical protein [K00624; EC 2.3.1.7]
  GSTUM_00009470001: hypothetical protein [K00624; EC 2.3.1.7]
  GSTUM_00001515001: hypothetical protein [K00869; EC 2.7.1.36]
  GSTUM_00011761001: hypothetical protein [K00830; EC 2.6.1.44, 2.6.1.45, 2.6.1.51]
  GSTUM_00002749001: hypothetical protein [K00273; EC 1.4.3.3]
  GSTUM_00011853001: hypothetical protein [K00031; EC 1.1.1.42]
  GSTUM_00000571001: hypothetical protein [K00306; EC 1.5.3.1, 1.5.3.7]
  GSTUM_00001066001: hypothetical protein [K01640; EC 4.1.3.4]
  GSTUM_00005092001: hypothetical protein [K03781; EC 1.11.1.6]
  GSTUM_00010099001: hypothetical protein [K03781; EC 1.11.1.6]
  GSTUM_00010313001: hypothetical protein [K03781; EC 1.11.1.6]
  GSTUM_00000743001: hypothetical protein [K11187; EC 1.11.1.24]
  GSTUM_00003168001: hypothetical protein [K04565; EC 1.15.1.1]
  GSTUM_00000647001: hypothetical protein [K04564; EC 1.15.1.1]
  GSTUM_00010782001: hypothetical protein [K04564; EC 1.15.1.1]
  GSTUM_00011977001: hypothetical protein [K04564; EC 1.15.1.1]
  GSTUM_00010225001: hypothetical protein [K08726; EC 3.3.2.10, 3.1.3.76]
  GSTUM_00001646001: hypothetical protein [K13299; EC 2.5.1.18]
